Hydrogen sulfide biosynthesis in Monoraphidium neglectum

Class: Sulfur metabolism. Proteins placed by automatic annotation (unreviewed entries).

Sub-pathway: sulfite from sulfate
Step 2 of 3: adenylyl-sulfate kinase (EC 2.7.1.25). Genes: MNEG_13942 (A0A0D2LWW2), MNEG_6391 (A0A0D2MEK1)
  adenosine 5'-phosphosulfate + ATP = 3'-phosphoadenylyl sulfate + ADP + H(+) [RHEA:24152]
